A KEGG organism pathway
Organism: Vibrio spartinae (Prokaryotes > Bacteria > other Gammaproteobacteria > Vibrio)
The steps and any description are KEGG's general ones. This genome's genes are matched to them by orthology.

Reaction sequence 1:
1) Pyruvate + Thiamin diphosphate => 2-(alpha-Hydroxyethyl)thiamine diphosphate. Pyruvate + Thiamin diphosphate <=> 2-(alpha-Hydroxyethyl)thiamine diphosphate + CO2 (R00014, EC 1.2.4.1). Catalysed by pyruvate dehydrogenase E1 component: aceE (Vspart_00559).
2) 2-(alpha-Hydroxyethyl)thiamine diphosphate + Enzyme N6-(lipoyl)lysine <=> [Dihydrolipoyllysine-residue acetyltransferase] S-acetyldihydrolipoyllysine + Thiamin diphosphate (R03270, EC 1.2.4.1). Catalysed by pyruvate dehydrogenase E1 component: aceE.
3) [Dihydrolipoyllysine-residue acetyltransferase] S-acetyldihydrolipoyllysine => Acetyl-CoA + Enzyme N6-(dihydrolipoyl)lysine. Acetyl-CoA + Enzyme N6-(dihydrolipoyl)lysine <=> CoA + [Dihydrolipoyllysine-residue acetyltransferase] S-acetyldihydrolipoyllysine (R02569, EC 2.3.1.12). Catalysed by pyruvate dehydrogenase E2 component (dihydrolipoyllysine-residue acetyltransferase): aceF (Vspart_00560).
  Alternative to steps 1-3: Pyruvate => Acetyl-CoA. Pyruvate + CoA + NAD+ <=> Acetyl-CoA + CO2 + NADH + H+ (R00209, EC 1.2.1.104). Catalysed by pyruvate dehydrogenase E1 component: aceE; dihydrolipoyl dehydrogenase: lpdA (Vspart_00561); pyruvate dehydrogenase E2 component (dihydrolipoyllysine-residue acetyltransferase): aceF.
4) Enzyme N6-(dihydrolipoyl)lysine <=> Enzyme N6-(lipoyl)lysine. Enzyme N6-(dihydrolipoyl)lysine + NAD+ <=> Enzyme N6-(lipoyl)lysine + NADH + H+ (R07618, EC 1.8.1.4). Catalysed by dihydrolipoyl dehydrogenase: lpdA.

Reaction sequence 2:
1) Octanoyl-[acp] => [Lipoyl-carrier protein E2]-N6-octanoyl-L-lysine. Octanoyl-[acp] + Lipoyl-carrier protein E2 <=> [Lipoyl-carrier protein E2]-N6-octanoyl-L-lysine + Acyl-carrier protein (R12427, EC 2.3.1.181). Catalysed by lipoyl(octanoyl) transferase: lipB (Vspart_00953).
2) [Lipoyl-carrier protein E2]-N6-octanoyl-L-lysine => Enzyme N6-(dihydrolipoyl)lysine. [Lipoyl-carrier protein E2]-N6-octanoyl-L-lysine + [Fe-S] cluster scaffold protein carrying a [4Fe-4S]2+ cluster + 2 S-Adenosyl-L-methionine + 2 Reduced [2Fe-2S] ferredoxin + 8 H+ <=> Enzyme N6-(dihydrolipoyl)lysine + [Fe-S] cluster scaffold protein + 2 Hydrogen sulfide + 4 Fe2+ + 2 L-Methionine + 2 5'-Deoxyadenosine + 2 Oxidized [2Fe-2S] ferredoxin (R12423, EC 2.8.1.8). Catalysed by lipoyl synthase: lipA (Vspart_00952).
3) From the substrate of step 1: Octanoyl-[acp] => [Glycine cleavage system H]-N6-octanoyl-L-lysine. Octanoyl-[acp] + Glycine cleavage system H <=> [Glycine cleavage system H]-N6-octanoyl-L-lysine + Acyl-carrier protein (R12428, EC 2.3.1.181). Catalysed by lipoyl(octanoyl) transferase: lipB.
4) [Glycine cleavage system H]-N6-octanoyl-L-lysine => Dihydrolipoylprotein. [Glycine cleavage system H]-N6-octanoyl-L-lysine + [Fe-S] cluster scaffold protein carrying a [4Fe-4S]2+ cluster + 2 S-Adenosyl-L-methionine + 2 Reduced [2Fe-2S] ferredoxin + 8 H+ <=> Dihydrolipoylprotein + [Fe-S] cluster scaffold protein + 2 Hydrogen sulfide + 4 Fe2+ + 2 L-Methionine + 2 5'-Deoxyadenosine + 2 Oxidized [2Fe-2S] ferredoxin (R12424, EC 2.8.1.8). Catalysed by lipoyl synthase: lipA.

Reaction sequence 3:
1) Glycine + Lipoylprotein <=> [Protein]-S8-aminomethyldihydrolipoyllysine + CO2 (R03425, EC 1.4.4.2). Catalysed by glycine cleavage system P protein (glycine dehydrogenase): gcvP (Vspart_03814).
2) [Protein]-S8-aminomethyldihydrolipoyllysine + Tetrahydrofolate <=> Dihydrolipoylprotein + 5,10-Methylenetetrahydrofolate + Ammonia (R04125, EC 2.1.2.10). Catalysed by glycine cleavage system T protein (aminomethyltransferase): gcvT_2 (Vspart_03817).
3) Dihydrolipoylprotein <=> Lipoylprotein. Dihydrolipoylprotein + NAD+ <=> Lipoylprotein + NADH + H+ (R03815, EC 1.8.1.4). Catalysed by dihydrolipoyl dehydrogenase: lpdA.
4) From the substrate of step 2: Glycine + Tetrahydrofolate => Ammonia + 5,10-Methylenetetrahydrofolate. Glycine + Tetrahydrofolate + NAD+ <=> 5,10-Methylenetetrahydrofolate + Ammonia + CO2 + NADH + H+ (R01221, EC 1.4.1.27). Catalysed by glycine cleavage system P protein (glycine dehydrogenase): gcvP; dihydrolipoyl dehydrogenase: lpdA; glycine cleavage system T protein (aminomethyltransferase): gcvT_2; glycine cleavage system H protein: gcvH (Vspart_03815).

Further reactions:
  2-Oxoglutarate + Thiamin diphosphate => 3-Carboxy-1-hydroxypropyl-ThPP. 2-Oxoglutarate + Thiamin diphosphate <=> 3-Carboxy-1-hydroxypropyl-ThPP + CO2 (R00621, EC 1.2.4.2). Catalysed by 2-oxoglutarate dehydrogenase E1 component: sucA (Vspart_02350).
  3-Carboxy-1-hydroxypropyl-ThPP + Enzyme N6-(lipoyl)lysine <=> [Dihydrolipoyllysine-residue succinyltransferase] S-succinyldihydrolipoyllysine + Thiamin diphosphate (R03316, EC 1.2.4.2). Catalysed by 2-oxoglutarate dehydrogenase E1 component: sucA.
  [Dihydrolipoyllysine-residue succinyltransferase] S-glutaryldihydrolipoyllysine => Enzyme N6-(dihydrolipoyl)lysine + Glutaryl-CoA. Glutaryl-CoA + Enzyme N6-(dihydrolipoyl)lysine <=> CoA + [Dihydrolipoyllysine-residue succinyltransferase] S-glutaryldihydrolipoyllysine (R02571, EC 2.3.1.61). Catalysed by 2-oxoglutarate dehydrogenase E2 component (dihydrolipoamide succinyltransferase): sucB (Vspart_02349).
  [Dihydrolipoyllysine-residue succinyltransferase] S-succinyldihydrolipoyllysine => Succinyl-CoA + Enzyme N6-(dihydrolipoyl)lysine. Succinyl-CoA + Enzyme N6-(dihydrolipoyl)lysine <=> CoA + [Dihydrolipoyllysine-residue succinyltransferase] S-succinyldihydrolipoyllysine (R02570, EC 2.3.1.61). Catalysed by 2-oxoglutarate dehydrogenase E2 component (dihydrolipoamide succinyltransferase): sucB.

This pathway is Lipoic acid metabolism - Vibrio spartinae.
KEGG pathway vsr00785
Class: Metabolism > Metabolism of cofactors and vitamins

Modules complete in this genome:
  Glycine cleavage system (M00621)
  Pyruvate oxidation, pyruvate => acetyl-CoA (M00307)
  Lipoic acid biosynthesis, plants and bacteria, octanoyl-ACP => dihydrolipoyl-E2/H (M00881)
